A KEGG organism pathway
Organism: Methylotenera versatilis (Prokaryotes > Bacteria > Betaproteobacteria > Methylotenera)
The steps and any description are KEGG's general ones. This genome's genes are matched to them by orthology.

Genes:
- M301_1806: phosphoesterase DHHA1 [K07462; EC 3.1.-.-]
- M301_1807: phosphoesterase RecJ domain protein [K07462; EC 3.1.-.-]
- M301_2543: single-strand binding protein [K03111]
- M301_1942: DNA repair protein RecO [K03584]
- M301_0958: recombination protein RecR [K06187]
- M301_2185: recA protein [K03553]
- M301_0399: DNA polymerase I [K02335; EC 2.7.7.7]
- M301_2519: Holliday junction DNA helicase RuvA [K03550]
- M301_2513: Holliday junction DNA helicase RuvB [K03551; EC 5.6.2.4]
- M301_2520: crossover junction endodeoxyribonuclease RuvC [K01159; EC 3.1.21.10]
- M301_0088: ATP-dependent DNA helicase RecG [K03655; EC 5.6.2.4]
- M301_1633: DNA polymerase III, alpha subunit [K02337; EC 2.7.7.7]
- M301_0002: DNA polymerase III, beta subunit [K02338; EC 2.7.7.7]
- M301_0960: DNA polymerase III, subunits gamma and tau [K02343; EC 2.7.7.7]
- M301_0588: DNA polymerase III, delta subunit [K02340; EC 2.7.7.7]
- M301_1348: DNA polymerase III, delta prime subunit [K02341; EC 2.7.7.7]
- M301_1520: DNA polymerase III, epsilon subunit [K02342; EC 2.7.7.7]
- M301_0277: DNA polymerase III chi subunit HolC [K02339; EC 2.7.7.7]
- M301_2771: primosomal protein N' [K04066; EC 5.6.2.4]
- M301_1434: single-strand binding protein/primosomal replication protein N [K02686]

Name of this pathway: Homologous recombination - Methylotenera versatilis
KEGG pathway meh03440
Class: Genetic Information Processing > Replication and repair
